MapMan bin: Coenzyme metabolism > NAD/NADP biosynthesis > de-novo pathway
Species: Carica papaya
Database: MapMan bin assignment (PLAZA 5.0)
Identifier: 7.9.1
Parent bin: Coenzyme metabolism > NAD/NADP biosynthesis
Child terms with annotated genes: Coenzyme metabolism > NAD/NADP biosynthesis > de-novo pathway > aspartate oxidase (1); Coenzyme metabolism > NAD/NADP biosynthesis > de-novo pathway > quinolinate synthase (1); Coenzyme metabolism > NAD/NADP biosynthesis > de-novo pathway > quinolinate phosphoribosyl transferase (1)

Coenzyme metabolism > NAD/NADP biosynthesis > de-novo pathway > aspartate oxidase (1):
- Cpa.g.sc39.79

Coenzyme metabolism > NAD/NADP biosynthesis > de-novo pathway > quinolinate synthase (1):
- Cpa.g.sc159.10

Coenzyme metabolism > NAD/NADP biosynthesis > de-novo pathway > quinolinate phosphoribosyl transferase (1):
- Cpa.g.sc65.129
